# Valine, leucine and isoleucine biosynthesis - Manihot esculenta (cassava)
KEGG pathway mesc00290
Organism: Manihot esculenta (cassava) (Eukaryotes > Plants > Eudicots > Spurge family)
The steps and any description are KEGG's general ones. This genome's genes are matched to them by orthology.
Class: Metabolism > Amino acid metabolism

[Valine/isoleucine biosynthesis, pyruvate => valine / 2-oxobutanoate => isoleucine (module M00019, complete in this genome)]
1) Pyruvate => (S)-2-Acetolactate. (S)-2-Acetolactate + CO2 <=> 2 Pyruvate (R00226, EC 2.2.1.6). Catalysed by acetolactate synthase I/II/III large subunit: 110600767, 110604799, 110617115; acetolactate synthase I/III small subunit: 110626109, 110627279.
2) (S)-2-Acetolactate <=> 3-Hydroxy-3-methyl-2-oxobutanoic acid (R05071, EC 1.1.1.86). Catalysed by ketol-acid reductoisomerase: 110603740, 110605359, 110629306.
3) 3-Hydroxy-3-methyl-2-oxobutanoic acid <=> (R)-2,3-Dihydroxy-3-methylbutanoate. (R)-2,3-Dihydroxy-3-methylbutanoate + NADP+ <=> 3-Hydroxy-3-methyl-2-oxobutanoic acid + NADPH + H+ (R04440, EC 1.1.1.86). Catalysed by ketol-acid reductoisomerase: 110603740, 110605359, 110629306.
  Alternative to steps 2-3: (S)-2-Acetolactate => (R)-2,3-Dihydroxy-3-methylbutanoate. (R)-2,3-Dihydroxy-3-methylbutanoate + NADP+ <=> (S)-2-Acetolactate + NADPH + H+ (R04439, EC 1.1.1.86). Catalysed by ketol-acid reductoisomerase: 110603740, 110605359, 110629306.
4) (R)-2,3-Dihydroxy-3-methylbutanoate => 3-Methyl-2-oxobutanoic acid. (R)-2,3-Dihydroxy-3-methylbutanoate <=> 3-Methyl-2-oxobutanoic acid + H2O (R04441, EC 4.2.1.9). Catalysed by dihydroxy-acid dehydratase: 110601862, 110610627.
5) 3-Methyl-2-oxobutanoic acid => L-Valine. L-Valine + 2-Oxoglutarate <=> 3-Methyl-2-oxobutanoic acid + L-Glutamate (R01214, EC 2.6.1.42). Catalysed by branched-chain amino acid aminotransferase: 110605897, 110606928, 110614661, 110614665, 110628677, 110628991.
6) New starting compound: 2-Oxobutanoate => (S)-2-Aceto-2-hydroxybutanoate. Pyruvate + 2-Oxobutanoate <=> (S)-2-Aceto-2-hydroxybutanoate + CO2 (R08648, EC 2.2.1.6). Catalysed by acetolactate synthase I/II/III large subunit: 110600767, 110604799, 110617115; acetolactate synthase I/III small subunit: 110626109, 110627279.
7) (S)-2-Aceto-2-hydroxybutanoate <=> (R)-3-Hydroxy-3-methyl-2-oxopentanoate (R05069, EC 1.1.1.86). Catalysed by ketol-acid reductoisomerase: 110603740, 110605359, 110629306.
8) (R)-3-Hydroxy-3-methyl-2-oxopentanoate <=> (R)-2,3-Dihydroxy-3-methylpentanoate. (R)-2,3-Dihydroxy-3-methylpentanoate + NADP+ <=> (R)-3-Hydroxy-3-methyl-2-oxopentanoate + NADPH + H+ (R05068, EC 1.1.1.86). Catalysed by ketol-acid reductoisomerase: 110603740, 110605359, 110629306.
9) (R)-2,3-Dihydroxy-3-methylpentanoate => (S)-3-Methyl-2-oxopentanoic acid. (R)-2,3-Dihydroxy-3-methylpentanoate <=> (S)-3-Methyl-2-oxopentanoic acid + H2O (R05070, EC 4.2.1.9). Catalysed by dihydroxy-acid dehydratase: 110601862, 110610627.
10) (S)-3-Methyl-2-oxopentanoic acid => L-Isoleucine. L-Isoleucine + 2-Oxoglutarate <=> (S)-3-Methyl-2-oxopentanoic acid + L-Glutamate (R02199, EC 2.6.1.42). Catalysed by branched-chain amino acid aminotransferase: 110605897, 110606928, 110614661, 110614665, 110628677, 110628991.

[Leucine biosynthesis, 2-oxoisovalerate => 2-oxoisocaproate (module M00432, complete in this genome)]
1) 3-Methyl-2-oxobutanoic acid + Acetyl-CoA => alpha-Isopropylmalate. alpha-Isopropylmalate + CoA <=> Acetyl-CoA + 3-Methyl-2-oxobutanoic acid + H2O (R01213, EC 2.3.3.13). Catalysed by 2-isopropylmalate synthase: 110612751, 110626508.
2) alpha-Isopropylmalate <=> (2R,3S)-3-Isopropylmalate. alpha-Isopropylmalate <=> 2-Isopropylmaleate + H2O (R03968, EC 4.2.1.33). Catalysed by 3-isopropylmalate/(R)-2-methylmalate dehydratase large subunit: 110602289, 110611159, 110611160; 3-isopropylmalate/(R)-2-methylmalate dehydratase small subunit: 110629216. Then: (2R,3S)-3-Isopropylmalate <=> 2-Isopropylmaleate + H2O (R04001, EC 4.2.1.33). Catalysed by 3-isopropylmalate/(R)-2-methylmalate dehydratase large subunit: 110602289, 110611159, 110611160; 3-isopropylmalate/(R)-2-methylmalate dehydratase small subunit: 110629216.
3) (2R,3S)-3-Isopropylmalate => 4-Methyl-2-oxopentanoate. (2R,3S)-3-Isopropylmalate + NAD+ <=> (2S)-2-Isopropyl-3-oxosuccinate + NADH + H+ (R04426, EC 1.1.1.85). Catalysed by 3-isopropylmalate dehydrogenase: 110626790. Then: 4-Methyl-2-oxopentanoate + CO2 <=> (2S)-2-Isopropyl-3-oxosuccinate (R01652). Non-enzymatic.

[Isoleucine biosynthesis, pyruvate => 2-oxobutanoate (module M00535, partly present)]
1) Pyruvate => (R)-2-Methylmalate. Reaction R07399. No gene is listed for this step.
2) (R)-2-Methylmalate => 2-Methylmaleate. (R)-2-Methylmalate <=> 2-Methylmaleate + H2O (R03896, EC 4.2.1.35). Catalysed by 3-isopropylmalate/(R)-2-methylmalate dehydratase large subunit: 110602289, 110611159, 110611160; 3-isopropylmalate/(R)-2-methylmalate dehydratase small subunit: 110629216.
3) 2-Methylmaleate => D-erythro-3-Methylmalate. 2-Methylmaleate + H2O <=> D-erythro-3-Methylmalate (R03898, EC 4.2.1.35). Catalysed by 3-isopropylmalate/(R)-2-methylmalate dehydratase large subunit: 110602289, 110611159, 110611160; 3-isopropylmalate/(R)-2-methylmalate dehydratase small subunit: 110629216.
4) D-erythro-3-Methylmalate => 2-Oxobutanoate. 2-Oxobutanoate + CO2 + NADH + H+ <=> D-erythro-3-Methylmalate + NAD+ (R00994, EC 1.1.1.85). Catalysed by 3-isopropylmalate dehydrogenase: 110626790.

[Further reactions]
  L-Threonine => 2-Oxobutanoate. L-Threonine <=> 2-Oxobutanoate + Ammonia (R00996, EC 4.3.1.19). Catalysed by threonine dehydratase: 110621316, 110622516.
  L-Leucine <=> 4-Methyl-2-oxopentanoate. L-Leucine + 2-Oxoglutarate <=> 4-Methyl-2-oxopentanoate + L-Glutamate (R01090, EC 2.6.1.42). Catalysed by branched-chain amino acid aminotransferase: 110605897, 110606928, 110614661, 110614665, 110628677, 110628991.

[Compounds on the reference map, across all species]
Pyruvate; Acetyl-CoA; 2-Oxobutanoate; L-Leucine; 3-Methyl-2-oxobutanoic acid; L-Valine; L-Threonine; 4-Methyl-2-oxopentanoate; L-Isoleucine; (S)-3-Methyl-2-oxopentanoic acid; 2-Methylmaleate; alpha-Isopropylmalate; (R)-2-Methylmalate; 2-Isopropylmaleate; 3-Hydroxy-3-methyl-2-oxobutanoic acid; (2S)-2-Isopropyl-3-oxosuccinate; (R)-2,3-Dihydroxy-3-methylbutanoate; (2R,3S)-3-Isopropylmalate; (S)-2-Aceto-2-hydroxybutanoate; (R)-2,3-Dihydroxy-3-methylpentanoate; (S)-2-Acetolactate; D-erythro-3-Methylmalate; (R)-3-Hydroxy-3-methyl-2-oxopentanoate

[Modules complete in this genome]
  Valine/isoleucine biosynthesis, pyruvate => valine / 2-oxobutanoate => isoleucine (M00019)
  Isoleucine biosynthesis, threonine => 2-oxobutanoate => isoleucine (M00570)
  Leucine biosynthesis, 2-oxoisovalerate => 2-oxoisocaproate (M00432)

[Related pathways]
  Glycine, serine and threonine metabolism; Valine, leucine and isoleucine degradation; Pyruvate metabolism
